Pathway: beta-Alanine metabolism - Chromobacterium phragmitis IIBBL 274-1
KEGG pathway chrb00410
Organism: Chromobacterium phragmitis IIBBL 274-1 (Prokaryotes > Bacteria > Betaproteobacteria > Chromobacterium)
The steps and any description are KEGG's general ones. This genome's genes are matched to them by orthology.
Class: Metabolism > Metabolism of other amino acids

## Reactions
3-Oxopropanoate => Acetyl-CoA. 3-Oxopropanoate + CoA + NAD+ <=> Acetyl-CoA + CO2 + NADH + H+ (R00705, EC 1.2.1.18, 1.2.1.27). Catalysed by malonate-semialdehyde dehydrogenase (acetylating) / methylmalonate-semialdehyde dehydrogenase: mmsA (DK843_00680), mmsA (DK843_20350).
3-Oxopropanoate => Acetyl-CoA. 3-Oxopropanoate + CoA + NADP+ <=> Acetyl-CoA + CO2 + NADPH + H+ (R00706, EC 1.2.1.18). Catalysed by malonate-semialdehyde dehydrogenase (acetylating) / methylmalonate-semialdehyde dehydrogenase: mmsA.
3-Oxopropanoate <=> beta-Alanine. L-Alanine + 3-Oxopropanoate <=> Pyruvate + beta-Alanine (R00907, EC 2.6.1.18). Catalysed by beta-alanine--pyruvate transaminase: DK843_20345.
beta-Alanine <=> 3-Oxopropanoate. beta-Alanine + 2-Oxoglutarate <=> 3-Oxopropanoate + L-Glutamate (R00908, EC 2.6.1.19). Catalysed by 4-aminobutyrate aminotransferase: gabT (DK843_10150).
beta-Alanine => Pantothenate. ATP + (R)-Pantoate + beta-Alanine <=> AMP + Diphosphate + Pantothenate (R02473, EC 6.3.2.1). Catalysed by pantoate--beta-alanine ligase: DK843_20980.
L-Aspartate => beta-Alanine. L-Aspartate <=> beta-Alanine + CO2 (R00489, EC 4.1.1.11). Catalysed by aspartate 1-decarboxylase: DK843_20985.
Spermidine => 1,3-Diaminopropane + 4-Aminobutyraldehyde. Spermidine + Oxygen + H2O <=> 1,3-Diaminopropane + 4-Aminobutyraldehyde + Hydrogen peroxide (R01914, EC 1.5.99.6). Catalysed by spermidine dehydrogenase: DK843_05095.
